A KEGG organism pathway
Organism: Corynebacterium uberis (Prokaryotes > Bacteria > Actinomycetota > Corynebacterium)
Derived from the reference map by orthology, which does not show that the pathway is active here.
Only part of this genome's gene assignments is listed here.

## Reaction sequence 1
1) 5-Phospho-alpha-D-ribose 1-diphosphate + L-Glutamine => 5-Phosphoribosylamine. 5-Phosphoribosylamine + Diphosphate + L-Glutamate <=> L-Glutamine + 5-Phospho-alpha-D-ribose 1-diphosphate + H2O (R01072, EC 2.4.2.14). Catalysed by amidophosphoribosyltransferase: purF (LH390_09560).
2) 5-Phosphoribosylamine => 5'-Phosphoribosylglycinamide. ATP + 5-Phosphoribosylamine + Glycine <=> ADP + Orthophosphate + 5'-Phosphoribosylglycinamide (R04144, EC 6.3.4.13). Catalysed by phosphoribosylamine---glycine ligase: purD (LH390_09670).
3) 5'-Phosphoribosylglycinamide => 5'-Phosphoribosyl-N-formylglycinamide. 10-Formyltetrahydrofolate + 5'-Phosphoribosylglycinamide <=> Tetrahydrofolate + 5'-Phosphoribosyl-N-formylglycinamide (R04325, EC 2.1.2.2). Catalysed by phosphoribosylglycinamide formyltransferase 1: purN (LH390_03270). Alternatively: Formate + ATP + 5'-Phosphoribosylglycinamide <=> ADP + Orthophosphate + 5'-Phosphoribosyl-N-formylglycinamide (R06974, EC 6.3.1.21). Catalysed by phosphoribosylglycinamide formyltransferase 2: purT (LH390_10375).
4) 5'-Phosphoribosyl-N-formylglycinamide => 2-(Formamido)-N1-(5'-phosphoribosyl)acetamidine. ATP + 5'-Phosphoribosyl-N-formylglycinamide + L-Glutamine + H2O <=> ADP + Orthophosphate + 2-(Formamido)-N1-(5'-phosphoribosyl)acetamidine + L-Glutamate (R04463, EC 6.3.5.3). Catalysed by phosphoribosylformylglycinamidine synthase subunit PurS: purS (LH390_09605); phosphoribosylformylglycinamidine synthase subunit PurQ / glutaminase: purQ (LH390_09600); phosphoribosylformylglycinamidine synthase subunit PurL: purL (LH390_09595).
5) 2-(Formamido)-N1-(5'-phosphoribosyl)acetamidine => Aminoimidazole ribotide. ATP + 2-(Formamido)-N1-(5'-phosphoribosyl)acetamidine <=> ADP + Orthophosphate + Aminoimidazole ribotide (R04208, EC 6.3.3.1). Catalysed by phosphoribosylformylglycinamidine cyclo-ligase: purM (LH390_09555).
6) Aminoimidazole ribotide => 5-Carboxyamino-1-(5-phospho-D-ribosyl)imidazole. ATP + Aminoimidazole ribotide + HCO3- <=> ADP + Orthophosphate + 5-Carboxyamino-1-(5-phospho-D-ribosyl)imidazole (R07404, EC 6.3.4.18). Catalysed by 5-(carboxyamino)imidazole ribonucleotide synthase: LH390_02700.
7) 5-Carboxyamino-1-(5-phospho-D-ribosyl)imidazole <=> 1-(5-Phospho-D-ribosyl)-5-amino-4-imidazolecarboxylate (R07405, EC 5.4.99.18). Catalysed by 5-(carboxyamino)imidazole ribonucleotide mutase: purE (LH390_02705).
8) 1-(5-Phospho-D-ribosyl)-5-amino-4-imidazolecarboxylate <=> 1-(5'-Phosphoribosyl)-5-amino-4-(N-succinocarboxamide)-imidazole. ATP + 1-(5-Phospho-D-ribosyl)-5-amino-4-imidazolecarboxylate + L-Aspartate <=> ADP + Orthophosphate + 1-(5'-Phosphoribosyl)-5-amino-4-(N-succinocarboxamide)-imidazole (R04591, EC 6.3.2.6). Catalysed by phosphoribosylaminoimidazole-succinocarboxamide synthase: LH390_09655.
9) 1-(5'-Phosphoribosyl)-5-amino-4-(N-succinocarboxamide)-imidazole <=> 1-(5'-Phosphoribosyl)-5-amino-4-imidazolecarboxamide. 1-(5'-Phosphoribosyl)-5-amino-4-(N-succinocarboxamide)-imidazole <=> Fumarate + 1-(5'-Phosphoribosyl)-5-amino-4-imidazolecarboxamide (R04559, EC 4.3.2.2). Catalysed by adenylosuccinate lyase: purB (LH390_09660).
10) 1-(5'-Phosphoribosyl)-5-amino-4-imidazolecarboxamide => 1-(5'-Phosphoribosyl)-5-formamido-4-imidazolecarboxamide. 10-Formyltetrahydrofolate + 1-(5'-Phosphoribosyl)-5-amino-4-imidazolecarboxamide <=> Tetrahydrofolate + 1-(5'-Phosphoribosyl)-5-formamido-4-imidazolecarboxamide (R04560, EC 2.1.2.3). Catalysed by phosphoribosylaminoimidazolecarboxamide formyltransferase / IMP cyclohydrolase: purH (LH390_03275).
11) 1-(5'-Phosphoribosyl)-5-formamido-4-imidazolecarboxamide <=> IMP. IMP + H2O <=> 1-(5'-Phosphoribosyl)-5-formamido-4-imidazolecarboxamide (R01127, EC 3.5.4.10). Catalysed by phosphoribosylaminoimidazolecarboxamide formyltransferase / IMP cyclohydrolase: purH.

## Reaction sequence 2
1) IMP => Xanthosine 5'-phosphate. IMP + NAD+ + H2O <=> Xanthosine 5'-phosphate + NADH + H+ (R01130, EC 1.1.1.205). Catalysed by IMP dehydrogenase: guaB (LH390_02320), LH390_02325.
2) Xanthosine 5'-phosphate => GMP. ATP + Xanthosine 5'-phosphate + Ammonia <=> AMP + Diphosphate + GMP (R01230, EC 6.3.5.2). Catalysed by GMP synthase (glutamine-hydrolysing): guaA (LH390_02340), LH390_05965. Alternatively: ATP + Xanthosine 5'-phosphate + L-Glutamine + H2O <=> AMP + Diphosphate + GMP + L-Glutamate (R01231, EC 6.3.5.2). Catalysed by GMP synthase (glutamine-hydrolysing): guaA, LH390_05965.
3) GMP <=> GDP. ATP + GMP <=> ADP + GDP (R00332, EC 2.7.4.8). Catalysed by guanylate kinase: gmk (LH390_06210).
4) GDP <=> GTP. ATP + GDP <=> ADP + GTP (R00330, EC 2.7.4.6). Catalysed by nucleoside-diphosphate kinase: ndk (LH390_08570).

## Reaction sequence 3
1) IMP => N6-(1,2-Dicarboxyethyl)-AMP. GTP + IMP + L-Aspartate <=> GDP + Orthophosphate + N6-(1,2-Dicarboxyethyl)-AMP (R01135, EC 6.3.4.4). Catalysed by adenylosuccinate synthase: LH390_10400.
2) N6-(1,2-Dicarboxyethyl)-AMP => AMP. N6-(1,2-Dicarboxyethyl)-AMP <=> Fumarate + AMP (R01083, EC 4.3.2.2). Catalysed by adenylosuccinate lyase: purB.
3) AMP <=> ADP. ATP + AMP <=> 2 ADP (R00127, EC 2.7.4.3). Catalysed by adenylate kinase: LH390_02035.
4) ADP <=> ATP. ATP + NDP <=> ADP + Nucleoside triphosphate (R00331, EC 2.7.4.6). Catalysed by nucleoside-diphosphate kinase: ndk.

## Reaction sequence 4
1) ADP => dADP. dADP + Thioredoxin disulfide + H2O <=> Thioredoxin + ADP (R02017, EC 1.17.4.1). Catalysed by ribonucleoside-diphosphate reductase alpha chain: nrdE (LH390_09315); ribonucleoside-diphosphate reductase beta chain: nrdF (LH390_03085), nrdF (LH390_09300).
2) dADP <=> dATP. ATP + dADP <=> ADP + dATP (R01137, EC 2.7.4.6). Catalysed by nucleoside-diphosphate kinase: ndk.
3) New starting compound: GDP => dGDP. dGDP + Thioredoxin disulfide + H2O <=> GDP + Thioredoxin (R02019, EC 1.17.4.1). Catalysed by ribonucleoside-diphosphate reductase alpha chain: nrdE; ribonucleoside-diphosphate reductase beta chain: nrdF.
4) dGDP <=> dGTP. ATP + dGDP <=> ADP + dGTP (R01857, EC 2.7.4.6). Catalysed by nucleoside-diphosphate kinase: ndk.
5) New starting compound: CDP => dCDP. dCDP + Thioredoxin disulfide + H2O <=> Thioredoxin + CDP (R02024, EC 1.17.4.1). Catalysed by ribonucleoside-diphosphate reductase alpha chain: nrdE; ribonucleoside-diphosphate reductase beta chain: nrdF.
6) dCDP => dCTP. ATP + dCDP <=> ADP + dCTP (R02326, EC 2.7.4.6). Catalysed by nucleoside-diphosphate kinase: ndk.
7) New starting compound: UDP => dUDP. dUDP + Thioredoxin disulfide + H2O <=> Thioredoxin + UDP (R02018, EC 1.17.4.1). Catalysed by ribonucleoside-diphosphate reductase alpha chain: nrdE; ribonucleoside-diphosphate reductase beta chain: nrdF.
8) dUDP => dUTP. ATP + dUDP <=> ADP + dUTP (R02331, EC 2.7.4.6). Catalysed by nucleoside-diphosphate kinase: ndk.

## Reaction sequence 5 (genes listed for only part of it)
1) AMP => IMP. Reaction R00181.
2) IMP => Inosine. IMP + H2O <=> Inosine + Orthophosphate (R01126, EC 3.1.3.5). Catalysed by 5'-nucleotidase: LH390_08005.
3) From the substrate of step 1: AMP => Adenosine. AMP + H2O <=> Adenosine + Orthophosphate (R00183, EC 3.1.3.5). Catalysed by 5'-nucleotidase: LH390_08005.
4) Adenosine => Inosine. Adenosine + H2O <=> Inosine + Ammonia (R01560, EC 3.5.4.4). Catalysed by purine-nucleoside/S-methyl-5'-thioadenosine phosphorylase / adenosine deaminase: pgeF (LH390_07585).
5) Inosine <=> Hypoxanthine. Inosine + Orthophosphate <=> Hypoxanthine + alpha-D-Ribose 1-phosphate (R01863, EC 2.4.2.1). Catalysed by purine-nucleoside phosphorylase: deoD (LH390_07180); purine-nucleoside/S-methyl-5'-thioadenosine phosphorylase / adenosine deaminase: pgeF.
6) Hypoxanthine => Xanthine. Reaction R01768 or R01769.
7) Xanthine => Urate. Reaction R02103 or R02107.

## Reaction sequence 6 (genes listed for only part of it)
1) GMP => Guanosine. GMP + H2O <=> Guanosine + Orthophosphate (R01227, EC 3.1.3.5). Catalysed by 5'-nucleotidase: LH390_08005.
2) Guanosine <=> Guanine. Guanosine + Orthophosphate <=> Guanine + alpha-D-Ribose 1-phosphate (R02147, EC 2.4.2.1). Catalysed by purine-nucleoside phosphorylase: deoD; purine-nucleoside/S-methyl-5'-thioadenosine phosphorylase / adenosine deaminase: pgeF.
3) Guanine => Xanthine. Reaction R01676.
4) Xanthine => Urate. Reaction R02103 or R02107.

## Further reactions
D-Ribose 5-phosphate => 5-Phospho-alpha-D-ribose 1-diphosphate. ATP + D-Ribose 5-phosphate <=> AMP + 5-Phospho-alpha-D-ribose 1-diphosphate (R01049, EC 2.7.6.1). Catalysed by ribose-phosphate pyrophosphokinase: LH390_03675.
1-(5'-Phosphoribosyl)-5-amino-4-imidazolecarboxamide <=> 5-Amino-4-imidazolecarboxyamide. 1-(5'-Phosphoribosyl)-5-amino-4-imidazolecarboxamide + Diphosphate <=> 5-Amino-4-imidazolecarboxyamide + 5-Phospho-alpha-D-ribose 1-diphosphate (R04378, EC 2.4.2.7). Catalysed by adenine phosphoribosyltransferase: LH390_06385.
AMP => Adenine. AMP + H2O <=> Adenine + D-Ribose 5-phosphate (R00182, EC 3.2.2.4). Catalysed by AMP nucleosidase: amn (LH390_00235).
Hypoxanthine => IMP. IMP + Diphosphate <=> Hypoxanthine + 5-Phospho-alpha-D-ribose 1-diphosphate (R01132, EC 2.4.2.8). Catalysed by hypoxanthine phosphoribosyltransferase: hpt (LH390_10055).
Adenine <=> Deoxyadenosine. Deoxyadenosine + Orthophosphate <=> Adenine + 2-Deoxy-D-ribose 1-phosphate (R02557, EC 2.4.2.1). Catalysed by purine-nucleoside phosphorylase: deoD.
dAMP <=> dADP. ATP + dAMP <=> ADP + dADP (R01547, EC 2.7.4.3). Catalysed by adenylate kinase: LH390_02035.
dAMP <=> Deoxyadenosine. dAMP + H2O <=> Deoxyadenosine + Orthophosphate (R02088, EC 3.1.3.5). Catalysed by 5'-nucleotidase: LH390_08005.
Deoxyinosine <=> Hypoxanthine. Deoxyinosine + Orthophosphate <=> Hypoxanthine + 2-Deoxy-D-ribose 1-phosphate (R02748, EC 2.4.2.1). Catalysed by purine-nucleoside phosphorylase: deoD.
AMP <=> Adenine. AMP + Diphosphate <=> Adenine + 5-Phospho-alpha-D-ribose 1-diphosphate (R00190, EC 2.4.2.7). Catalysed by adenine phosphoribosyltransferase: LH390_06385.
Inosine => Hypoxanthine. Inosine + H2O <=> Hypoxanthine + D-Ribose (R01770, EC 3.2.2.1, 3.2.2.2). Catalysed by purine nucleosidase: LH390_04405; inosine/uridine nucleosidase: LH390_08335.
Adenosine => Adenine. Adenosine + H2O <=> Adenine + D-Ribose (R01245, EC 3.2.2.1). Catalysed by purine nucleosidase: LH390_04405.
Adenosine <=> Adenine. Adenosine + Orthophosphate <=> Adenine + alpha-D-Ribose 1-phosphate (R01561, EC 2.4.2.1). Catalysed by purine-nucleoside phosphorylase: deoD; purine-nucleoside/S-methyl-5'-thioadenosine phosphorylase / adenosine deaminase: pgeF.
Xanthine => Xanthosine 5'-phosphate. Xanthosine 5'-phosphate + Diphosphate <=> Xanthine + 5-Phospho-alpha-D-ribose 1-diphosphate (R02142, EC 2.4.2.8). Catalysed by hypoxanthine phosphoribosyltransferase: hpt.
Xanthosine 5'-phosphate => Xanthosine. Xanthosine 5'-phosphate + H2O <=> Xanthosine + Orthophosphate (R02719, EC 3.1.3.5). Catalysed by 5'-nucleotidase: LH390_08005.
Xanthosine => Xanthine. Xanthosine + H2O <=> Xanthine + D-Ribose (R02143, EC 3.2.2.1). Catalysed by purine nucleosidase: LH390_04405.
Xanthosine <=> Xanthine. Xanthosine + Orthophosphate <=> Xanthine + alpha-D-Ribose 1-phosphate (R02297, EC 2.4.2.1). Catalysed by purine-nucleoside phosphorylase: deoD.
Urea => HCO3- + Ammonia. Urea + 2 H2O <=> HCO3- + 2 Ammonia (R13420, EC 3.5.1.5). Catalysed by urease subunit alpha: ureC (LH390_01360); urease subunit beta: LH390_01355; urease subunit gamma: LH390_01350.
Carbamoyl phosphate => HCO3- + Ammonia. ATP + Ammonia + HCO3- <=> ADP + Carbamoyl phosphate + H2O (R00150, EC 2.7.2.2). Catalysed by carbamate kinase: arcC (LH390_09975).
ADP => P1,P4-Bis(5'-adenosyl)tetraphosphate. ADP + ATP <=> Orthophosphate + P1,P4-Bis(5'-adenosyl)tetraphosphate (R00126, EC 2.7.7.53). Catalysed by ATP adenylyltransferase: LH390_06445.
ATP => 3',5'-Cyclic AMP. ATP <=> 3',5'-Cyclic AMP + Diphosphate (R00089, EC 4.6.1.1). Catalysed by adenylate cyclase: LH390_01055.
ATP => dATP. ATP + Formate <=> dATP + CO2 + H2O (R11634, EC 1.1.98.6). Catalysed by ribonucleoside-triphosphate reductase (formate): LH390_01715.
Guanosine => Guanine. Guanosine + H2O <=> Guanine + D-Ribose (R01677, EC 3.2.2.1). Catalysed by purine nucleosidase: LH390_04405.
Guanine => GMP. GMP + Diphosphate <=> Guanine + 5-Phospho-alpha-D-ribose 1-diphosphate (R01229, EC 2.4.2.8). Catalysed by hypoxanthine phosphoribosyltransferase: hpt.
dGTP => dGMP. dGTP + H2O <=> dGMP + Diphosphate (R01855, EC 3.6.1.-). Catalysed by XTP/dITP diphosphohydrolase: rdgB (LH390_09225).
dGMP <=> Deoxyguanosine. dGMP + H2O <=> Deoxyguanosine + Orthophosphate (R01968, EC 3.1.3.5). Catalysed by 5'-nucleotidase: LH390_08005.
dGMP <=> dGDP. ATP + dGMP <=> ADP + dGDP (R02090, EC 2.7.4.8). Catalysed by guanylate kinase: gmk.
N6-Succino-2-amino-2'-deoxyadenylate => dZMP. N6-Succino-2-amino-2'-deoxyadenylate <=> dZMP + Fumarate (R12851, EC 4.3.2.2). Catalysed by adenylosuccinate lyase: purB.
dZMP => dZDP. dZMP + ATP <=> dZDP + ADP (R12852, EC 2.7.4.8). Catalysed by guanylate kinase: gmk.
dZDP => dZTP. dZDP + ATP <=> dZTP + ADP (R12853, EC 2.7.4.6). Catalysed by nucleoside-diphosphate kinase: ndk.
Deoxyguanosine <=> Guanine. Deoxyguanosine + Orthophosphate <=> Guanine + 2-Deoxy-D-ribose 1-phosphate (R01969, EC 2.4.2.1). Catalysed by purine-nucleoside phosphorylase: deoD.
dGTP => Deoxyguanosine. dGTP + H2O <=> Deoxyguanosine + Triphosphate (R01856, EC 3.1.5.1). Catalysed by dGTPase: LH390_08080.
GTP => Guanosine 3'-diphosphate 5'-triphosphate. ATP + GTP <=> AMP + Guanosine 3'-diphosphate 5'-triphosphate (R00429, EC 2.7.6.5). Catalysed by GTP diphosphokinase / guanosine-3',5'-bis(diphosphate) 3'-diphosphatase: LH390_06380.
Guanosine 3'-diphosphate 5'-triphosphate <=> Guanosine 3',5'-bis(diphosphate). Guanosine 3'-diphosphate 5'-triphosphate + H2O <=> Guanosine 3',5'-bis(diphosphate) + Orthophosphate (R03409, EC 3.6.1.11, 3.6.1.40). Catalysed by exopolyphosphatase / guanosine-5'-triphosphate,3'-diphosphate pyrophosphatase: LH390_01265, LH390_03830.
Guanosine 3',5'-bis(diphosphate) <=> GDP. Guanosine 3',5'-bis(diphosphate) + H2O <=> GDP + Diphosphate (R00336, EC 3.1.7.2). Catalysed by GTP diphosphokinase / guanosine-3',5'-bis(diphosphate) 3'-diphosphatase: LH390_06380.
GTP => 3',5'-Cyclic GMP. GTP <=> 3',5'-Cyclic GMP + Diphosphate (R00434, EC 4.6.1.1). Catalysed by adenylate cyclase: LH390_01055.
GTP => dGTP. GTP + Formate <=> dGTP + CO2 + H2O (R11633, EC 1.1.98.6). Catalysed by ribonucleoside-triphosphate reductase (formate): LH390_01715.
IDP <=> ITP. ATP + IDP <=> ADP + ITP (R00722, EC 2.7.4.6). Catalysed by nucleoside-diphosphate kinase: ndk.
ITP => IMP. ITP + H2O <=> IMP + Diphosphate (R00720, EC 3.6.1.66). Catalysed by XTP/dITP diphosphohydrolase: rdgB.
XTP => Xanthosine 5'-phosphate. XTP + H2O <=> Xanthosine 5'-phosphate + Diphosphate (R02720, EC 3.6.1.66). Catalysed by XTP/dITP diphosphohydrolase: rdgB.
dIDP <=> dITP. ATP + dIDP <=> ADP + dITP (R03530, EC 2.7.4.6). Catalysed by nucleoside-diphosphate kinase: ndk.
dITP => 2'-Deoxyinosine 5'-phosphate. dITP + H2O <=> 2'-Deoxyinosine 5'-phosphate + Diphosphate (R03531, EC 3.6.1.66). Catalysed by XTP/dITP diphosphohydrolase: rdgB.
Sulfate => Adenylyl sulfate. ATP + Sulfate <=> Diphosphate + Adenylyl sulfate (R00529, EC 2.7.7.4). Catalysed by sulfate adenylyltransferase subunit 1: LH390_10590; sulfate adenylyltransferase subunit 2: LH390_10595.
Adenylyl sulfate => P1,P4-Bis(5'-adenosyl)tetraphosphate. Adenylyl sulfate + ATP <=> Sulfate + P1,P4-Bis(5'-adenosyl)tetraphosphate (R01618, EC 2.7.7.53). Catalysed by ATP adenylyltransferase: LH390_06445.

The pathway described above: Purine metabolism - Corynebacterium uberis
KEGG pathway cuw00230
Class: Metabolism > Nucleotide metabolism

## Modules complete in this genome
De novo purine biosynthesis, PRPP + glutamine => IMP (M00048)
Adenine ribonucleotide biosynthesis, IMP => ADP,ATP (M00049)
Guanine ribonucleotide biosynthesis, IMP => GDP,GTP (M00050)
Deoxyribonucleotide biosynthesis, ADP/GDP/CDP/UDP => dATP/dGTP/dCTP/dUTP (M00053)
PRPP biosynthesis, ribose-5P => PRPP (M00005)
